Nonribosomal peptide structures - Ancylobacter polymorphus
KEGG pathway apol01054
Organism: Ancylobacter polymorphus (Prokaryotes > Bacteria > Alphaproteobacteria > Ancylobacter)
Genes are placed on KEGG's reference pathway by orthology. The organism may not use every step.
Class: Metabolism > Metabolism of terpenoids and polyketides

Genes
  K9D25_16735: amino acid racemase [K01779; EC 5.1.1.13]
